Glycerol degradation via glycerol kinase pathway in Paraburkholderia dioscoreae

Class: Polyol metabolism. Proteins placed by automatic annotation (unreviewed entries).

Sub-pathway: sn-glycerol 3-phosphate from glycerol
Step 1 of 1: glycerol kinase (EC 2.7.1.30). Genes: glpK (PDMSB3_3732, A0A5Q4ZPD4)
  glycerol + ATP = sn-glycerol 3-phosphate + ADP + H(+) [RHEA:21644]
